Glycerophospholipid metabolism in Aeromonas bestiarum (part 2 of 2)
Subsystem of Aeromonas_bestiarum_S24_bc24_testmultiplegenomes (TheMEMOLab/SalmonMicrobialGenomeAtlas_SMGA), a genome-scale metabolic model of Aeromonas bestiarum. It holds 152 reactions and 29 genes.

80. isotetradecanoyl-CDPdiacylglycerolsn-glycerol-3-phosphate 3-phosphatidyltransferase
   CDP-1,2-diisotetradecanoylglycerol (12-methyl-tridecanoyl, iso-C14) + Glycerol 3-phosphate -> CMP + proton + Phosphatidylglycerophosphate (12-methyltridecanoyl, iso-C14)  (cytosol)
   Genes: Aeromonas_bestiarum_S24_bc24__testmultiplegenomes.RAST.CDS.2230

81. isotetradecanoyl-Phosphatidylglycerophosphate phosphohydrolase
   Water + Phosphatidylglycerophosphate (12-methyltridecanoyl, iso-C14) -> Phosphatidylglycerol (12-methyltridecanoyl, iso-C14) + hydrogenphosphate  (cytosol)
   Genes: Aeromonas_bestiarum_S24_bc24__testmultiplegenomes.RAST.CDS.1677 or Aeromonas_bestiarum_S24_bc24__testmultiplegenomes.RAST.CDS.2382

82. isopentadecanoyl-CDPdiacylglycerolsn-glycerol-3-phosphate 3-phosphatidyltransferase
   CDP-1,2-diisopentadecanoylglycerol (13-methyl-tetradecanoyl, iso-C15) + Glycerol 3-phosphate -> CMP + proton + Phosphatidylglycerophosphate (13-methyltetradecanoyl, iso-C15)  (cytosol)
   Genes: Aeromonas_bestiarum_S24_bc24__testmultiplegenomes.RAST.CDS.2230

83. isopentadecanoyl-Phosphatidylglycerophosphate phosphohydrolase
   Water + Phosphatidylglycerophosphate (13-methyltetradecanoyl, iso-C15) -> Phosphatidylglycerol (13-methyltetradecanoyl, iso-C15) + hydrogenphosphate  (cytosol)
   Genes: Aeromonas_bestiarum_S24_bc24__testmultiplegenomes.RAST.CDS.1677 or Aeromonas_bestiarum_S24_bc24__testmultiplegenomes.RAST.CDS.2382

84. isohexadecanoyl-CDPdiacylglycerolsn-glycerol-3-phosphate 3-phosphatidyltransferase
   CDP-1,2-diisohexadecanoylglycerol (14-methyl-pentadecanoyl, iso-C16) + Glycerol 3-phosphate -> CMP + proton + Phosphatidylglycerophosphate (14-methylpentadecanoyl, iso-C16)  (cytosol)
   Genes: Aeromonas_bestiarum_S24_bc24__testmultiplegenomes.RAST.CDS.2230

85. isohexadecanoyl-Phosphatidylglycerophosphate phosphohydrolase
   Water + Phosphatidylglycerophosphate (14-methylpentadecanoyl, iso-C16) -> Phosphatidylglycerol (14-methylpentadecanoyl, iso-C16) + hydrogenphosphate  (cytosol)
   Genes: Aeromonas_bestiarum_S24_bc24__testmultiplegenomes.RAST.CDS.1677 or Aeromonas_bestiarum_S24_bc24__testmultiplegenomes.RAST.CDS.2382

86. isoheptadecanoyl-CDPdiacylglycerolsn-glycerol-3-phosphate 3-phosphatidyltransferase
   CDP-1,2-diisoheptadecanoylglycerol (15-methyl-hexadecanoyl, iso-C17) + Glycerol 3-phosphate -> CMP + proton + Phosphatidylglycerophosphate (15-methyl-hexadecanoyl, iso-C17)  (cytosol)
   Genes: Aeromonas_bestiarum_S24_bc24__testmultiplegenomes.RAST.CDS.2230

87. isoheptadecanoyl-Phosphatidylglycerophosphate phosphohydrolase
   Water + Phosphatidylglycerophosphate (15-methyl-hexadecanoyl, iso-C17) -> Phosphatidylglycerol (15-methyl-hexadecanoyl, iso-C17) + hydrogenphosphate  (cytosol)
   Genes: Aeromonas_bestiarum_S24_bc24__testmultiplegenomes.RAST.CDS.1677 or Aeromonas_bestiarum_S24_bc24__testmultiplegenomes.RAST.CDS.2382

88. Phosphatidylserine syntase (n-C18:0), EC 2.7.8.8
   CDP-1,2-dioctadecanoylglycerol + L-serine -> CMP + proton + phosphatidylserine (dioctadecanoyl, n-C18:0)  (cytosol)
   Genes: Aeromonas_bestiarum_S24_bc24__testmultiplegenomes.RAST.CDS.415

89. Phosphatidylserine decarboxylase (n-C18:0), EC 4.1.1.65
   proton + phosphatidylserine (dioctadecanoyl, n-C18:0) -> Carbon dioxide + phosphatidylethanolamine (dioctadecanoyl, n-C18:0)  (cytosol)
   Genes: Aeromonas_bestiarum_S24_bc24__testmultiplegenomes.RAST.CDS.1543 or Aeromonas_bestiarum_S24_bc24__testmultiplegenomes.RAST.CDS.863

90. diacylglycerol kinase (n-C18:1)
   1,2-Diacyl-sn-glycerol (dioctadec-11-enoyl, n-C18:1) + ATP -> ADP + proton + 1,2-dioctadec-11-enoyl-sn-glycerol 3-phosphate  (cytosol)
   Genes: Aeromonas_bestiarum_S24_bc24__testmultiplegenomes.RAST.CDS.2323

91. Glycerophosphodiester Phosphodiesterase (Glycerophosphocholine), EC 3.1.4.2, 3.1.4.46
   sn-Glycero-3-phosphocholine + Water -> Choline + Glycerol 3-phosphate + proton  (cytosol)
   Genes: Aeromonas_bestiarum_S24_bc24__testmultiplegenomes.RAST.CDS.1787

92. Glycerophosphodiester phosphodiesterase (Glycerophosphoserine), EC 3.1.4.46
   Glycerophosphoserine + Water -> Glycerol 3-phosphate + proton + L-serine  (cytosol)
   Genes: Aeromonas_bestiarum_S24_bc24__testmultiplegenomes.RAST.CDS.1787

93. anteisopentadecanoyl-CDPdiacylglycerol-serine O-phosphatidyltransferase
   CDP-1,2-dianteisopentadecanoylglycerol (12-methyl-tetradecanoyl, anteiso-C15) + L-serine -> CMP + proton + Phosphatidylserine (12-methyl-tetradecanoyl, anteiso-C15)  (cytosol)
   Genes: Aeromonas_bestiarum_S24_bc24__testmultiplegenomes.RAST.CDS.415

94. anteisopentadecanoyl-phosphatidylserine decarboxylase
   proton + Phosphatidylserine (12-methyl-tetradecanoyl, anteiso-C15) -> Carbon dioxide + Phosphatidylethanolamine (12-methyl-tetradecanoyl, anteiso-C15)  (cytosol)
   Genes: Aeromonas_bestiarum_S24_bc24__testmultiplegenomes.RAST.CDS.863 or Aeromonas_bestiarum_S24_bc24__testmultiplegenomes.RAST.CDS.1543

95. anteisoheptadecanoyl-CDPdiacylglycerol-serine O-phosphatidyltransferase
   CDP-1,2-dianteisoheptadecanoylglycerol (14-methyl-hexadecanoyl, anteiso-C17) + L-serine -> CMP + proton + Phosphatidylserine (14-methyl-hexadecanoyl, anteiso-C17)  (cytosol)
   Genes: Aeromonas_bestiarum_S24_bc24__testmultiplegenomes.RAST.CDS.415

96. anteisoheptadecanoyl-phosphatidylserine decarboxylase
   proton + Phosphatidylserine (14-methyl-hexadecanoyl, anteiso-C17) -> Carbon dioxide + Phosphatidylethanolamine (14-methyl-hexadecanoyl, anteiso-C17)  (cytosol)
   Genes: Aeromonas_bestiarum_S24_bc24__testmultiplegenomes.RAST.CDS.1543 or Aeromonas_bestiarum_S24_bc24__testmultiplegenomes.RAST.CDS.863

97. isotetradecanoyl-CDPdiacylglycerol-serine O-phosphatidyltransferase
   CDP-1,2-diisotetradecanoylglycerol (12-methyl-tridecanoyl, iso-C14) + L-serine -> CMP + proton + Phosphatidylserine (12-methyl-tridecanoyl, iso-C14)  (cytosol)
   Genes: Aeromonas_bestiarum_S24_bc24__testmultiplegenomes.RAST.CDS.415

98. isotetradecanoyl-phosphatidylserine decarboxylase
   proton + Phosphatidylserine (12-methyl-tridecanoyl, iso-C14) -> Carbon dioxide + Phosphatidylethanolamine (12-methyl-tridecanoyl, iso-C14)  (cytosol)
   Genes: Aeromonas_bestiarum_S24_bc24__testmultiplegenomes.RAST.CDS.863 or Aeromonas_bestiarum_S24_bc24__testmultiplegenomes.RAST.CDS.1543

99. isopentadecanoyl-CDPdiacylglycerol-serine O-phosphatidyltransferase
   CDP-1,2-diisopentadecanoylglycerol (13-methyl-tetradecanoyl, iso-C15) + L-serine -> CMP + proton + Phosphatidylserine (13-methyl-tetradecanoyl, iso-C15)  (cytosol)
   Genes: Aeromonas_bestiarum_S24_bc24__testmultiplegenomes.RAST.CDS.415

100. isopentadecanoyl-phosphatidylserine decarboxylase
   proton + Phosphatidylserine (13-methyl-tetradecanoyl, iso-C15) -> Carbon dioxide + Phosphatidylethanolamine (13-methyl-tetradecanoyl, iso-C15)  (cytosol)
   Genes: Aeromonas_bestiarum_S24_bc24__testmultiplegenomes.RAST.CDS.863 or Aeromonas_bestiarum_S24_bc24__testmultiplegenomes.RAST.CDS.1543

101. isohexadecanoyl-CDPdiacylglycerol-serine O-phosphatidyltransferase
   CDP-1,2-diisohexadecanoylglycerol (14-methyl-pentadecanoyl, iso-C16) + L-serine -> CMP + proton + Phosphatidylserine (14-methyl-pentadecanoyl, iso-C16)  (cytosol)
   Genes: Aeromonas_bestiarum_S24_bc24__testmultiplegenomes.RAST.CDS.415

102. isohexadecanoyl-phosphatidylserine decarboxylase
   proton + Phosphatidylserine (14-methyl-pentadecanoyl, iso-C16) -> Carbon dioxide + Phosphatidylethanolamine (14-methyl-pentadecanoyl, iso-C16)  (cytosol)
   Genes: Aeromonas_bestiarum_S24_bc24__testmultiplegenomes.RAST.CDS.863 or Aeromonas_bestiarum_S24_bc24__testmultiplegenomes.RAST.CDS.1543

103. isoheptadecanoyl-CDPdiacylglycerol-serine O-phosphatidyltransferase
   CDP-1,2-diisoheptadecanoylglycerol (15-methyl-hexadecanoyl, iso-C17) + L-serine -> CMP + proton + Phosphatidylserine (15-methyl-hexadecanoyl, iso-C17)  (cytosol)
   Genes: Aeromonas_bestiarum_S24_bc24__testmultiplegenomes.RAST.CDS.415

104. isoheptadecanoyl-phosphatidylserine decarboxylase
   proton + Phosphatidylserine (15-methyl-hexadecanoyl, iso-C17) -> Carbon dioxide + Phosphatidylethanolamine (15-methyl-hexadecanoyl, iso-C17)  (cytosol)
   Genes: Aeromonas_bestiarum_S24_bc24__testmultiplegenomes.RAST.CDS.863 or Aeromonas_bestiarum_S24_bc24__testmultiplegenomes.RAST.CDS.1543

105. anteisoheptadecanoyl-Diacylglycerol kinase
   1,2-Dianteisoheptadecanoyl-sn-glycerol + ATP -> ADP + proton + 1,2-dianteisoheptadecanoyl-sn-glycerol 3-phosphate (14-methyl-hexadecanoyl, anteiso-C17)  (cytosol)
   Genes: Aeromonas_bestiarum_S24_bc24__testmultiplegenomes.RAST.CDS.2323

106. anteisoheptadecanoyl-phosphatidate cytidylyltransferase
   CTP + proton + 1,2-dianteisoheptadecanoyl-sn-glycerol 3-phosphate (14-methyl-hexadecanoyl, anteiso-C17) -> CDP-1,2-dianteisoheptadecanoylglycerol (14-methyl-hexadecanoyl, anteiso-C17) + Diphosphate  (cytosol)
   Genes: Aeromonas_bestiarum_S24_bc24__testmultiplegenomes.RAST.CDS.3961

107. anteisopentadecanoyl-Diacylglycerol kinase
   1,2-Dianteisopentadecanoyl-sn-glycerol + ATP -> ADP + proton + 1,2-dianteisopentadecanoyl-sn-glycerol 3-phosphate (12-methyl-tetradecanoyl, anteiso-C15)  (cytosol)
   Genes: Aeromonas_bestiarum_S24_bc24__testmultiplegenomes.RAST.CDS.2323

108. anteisopentadecanoyl-phosphatidate cytidylyltransferase
   CTP + proton + 1,2-dianteisopentadecanoyl-sn-glycerol 3-phosphate (12-methyl-tetradecanoyl, anteiso-C15) -> CDP-1,2-dianteisopentadecanoylglycerol (12-methyl-tetradecanoyl, anteiso-C15) + Diphosphate  (cytosol)
   Genes: Aeromonas_bestiarum_S24_bc24__testmultiplegenomes.RAST.CDS.3961

109. isoheptadecanoyl-Diacylglycerol kinase
   1,2-Diisoheptadecanoyl-sn-glycerol + ATP -> ADP + proton + 1,2-diisoheptadecanoyl-sn-glycerol 3-phosphate (15-methyl-hexadecanoyl, iso-C17)  (cytosol)
   Genes: Aeromonas_bestiarum_S24_bc24__testmultiplegenomes.RAST.CDS.2323

110. isoheptadecanoyl-phosphatidate cytidylyltransferase
   CTP + proton + 1,2-diisoheptadecanoyl-sn-glycerol 3-phosphate (15-methyl-hexadecanoyl, iso-C17) -> CDP-1,2-diisoheptadecanoylglycerol (15-methyl-hexadecanoyl, iso-C17) + Diphosphate  (cytosol)
   Genes: Aeromonas_bestiarum_S24_bc24__testmultiplegenomes.RAST.CDS.3961

111. isohexadecanoyl-Diacylglycerol kinase
   1,2-Diisohexadecanoyl-sn-glycerol + ATP -> ADP + proton + 1,2-diisohexadecanoyl-sn-glycerol 3-phosphate (14-methyl-pentadecanoyl, iso-C16)  (cytosol)
   Genes: Aeromonas_bestiarum_S24_bc24__testmultiplegenomes.RAST.CDS.2323

112. isohexadecanoyl-phosphatidate cytidylyltransferase
   CTP + proton + 1,2-diisohexadecanoyl-sn-glycerol 3-phosphate (14-methyl-pentadecanoyl, iso-C16) -> CDP-1,2-diisohexadecanoylglycerol (14-methyl-pentadecanoyl, iso-C16) + Diphosphate  (cytosol)
   Genes: Aeromonas_bestiarum_S24_bc24__testmultiplegenomes.RAST.CDS.3961

113. isopentadecanoyl-Diacylglycerol kinase
   1,2-Diisopentadecanoyl-sn-glycerol + ATP -> ADP + proton + 1,2-diisopentadecanoyl-sn-glycerol 3-phosphate (13-methyl-tetradecanoyl, iso-C15)  (cytosol)
   Genes: Aeromonas_bestiarum_S24_bc24__testmultiplegenomes.RAST.CDS.2323

114. isopentadecanoyl-phosphatidate cytidylyltransferase
   CTP + proton + 1,2-diisopentadecanoyl-sn-glycerol 3-phosphate (13-methyl-tetradecanoyl, iso-C15) -> CDP-1,2-diisopentadecanoylglycerol (13-methyl-tetradecanoyl, iso-C15) + Diphosphate  (cytosol)
   Genes: Aeromonas_bestiarum_S24_bc24__testmultiplegenomes.RAST.CDS.3961

115. isotetradecanoyl-Diacylglycerol kinase
   1,2-Diisotetradecanoyl-sn-glycerol + ATP -> ADP + proton + 1,2-diisotetradecanoyl-sn-glycerol 3-phosphate (12-methyl-tridecanoyl, iso-C14)  (cytosol)
   Genes: Aeromonas_bestiarum_S24_bc24__testmultiplegenomes.RAST.CDS.2323

116. isotetradecanoyl-phosphatidate cytidylyltransferase
   CTP + proton + 1,2-diisotetradecanoyl-sn-glycerol 3-phosphate (12-methyl-tridecanoyl, iso-C14) -> CDP-1,2-diisotetradecanoylglycerol (12-methyl-tridecanoyl, iso-C14) + Diphosphate  (cytosol)
   Genes: Aeromonas_bestiarum_S24_bc24__testmultiplegenomes.RAST.CDS.3961

117. Lysophospholipase L1 (2-acylglycerophosphoethanolamine, n-C12:0)
   1-Acyl-sn-glycero-3-phosphoethanolamine (n-C12:0) + Water -> laurate + sn-Glycero-3-phosphoethanolamine + proton  (cytosol)
   Genes: Aeromonas_bestiarum_S24_bc24__testmultiplegenomes.RAST.CDS.2330 or Aeromonas_bestiarum_S24_bc24__testmultiplegenomes.RAST.CDS.587

118. Glycerophosphodiester phosphodiesterase (Glycerophosphoethanolamine), EC 3.1.4.2, 3.1.4.46
   sn-Glycero-3-phosphoethanolamine + Water -> Ethanolamine + Glycerol 3-phosphate + proton  (cytosol)
   Genes: Aeromonas_bestiarum_S24_bc24__testmultiplegenomes.RAST.CDS.1787

119. Lysophospholipase L1 (2-acylglycerophosphoethanolamine, n-C14:0)
   1-Acyl-sn-glycero-3-phosphoethanolamine (n-C14:0) + Water -> sn-Glycero-3-phosphoethanolamine + proton + tetradecanoate (n-C14:0)  (cytosol)
   Genes: Aeromonas_bestiarum_S24_bc24__testmultiplegenomes.RAST.CDS.2330 or Aeromonas_bestiarum_S24_bc24__testmultiplegenomes.RAST.CDS.587

120. Lysophospholipase L1 (2-acylglycerophosphoethanolamine, n-C14:1)
   1-Acyl-sn-glycero-3-phosphoethanolamine (n-C14:1) + Water -> sn-Glycero-3-phosphoethanolamine + proton + tetradecenoate (n-C14:1)  (cytosol)
   Genes: Aeromonas_bestiarum_S24_bc24__testmultiplegenomes.RAST.CDS.2330 or Aeromonas_bestiarum_S24_bc24__testmultiplegenomes.RAST.CDS.587

121. Lysophospholipase L1 (2-acylglycerophosphoethanolamine, n-C16:0)
   1-Acyl-sn-glycero-3-phosphoethanolamine (n-C16:0) + Water -> sn-Glycero-3-phosphoethanolamine + proton + Hexadecanoate (n-C16:0)  (cytosol)
   Genes: Aeromonas_bestiarum_S24_bc24__testmultiplegenomes.RAST.CDS.2330 or Aeromonas_bestiarum_S24_bc24__testmultiplegenomes.RAST.CDS.587

122. Lysophospholipase L1 (2-acylglycerophosphoethanolamine, n-C16:1)
   1-Acyl-sn-glycero-3-phosphoethanolamine (n-C16:1) + Water -> sn-Glycero-3-phosphoethanolamine + proton + Hexadecenoate (n-C16:1)  (cytosol)
   Genes: Aeromonas_bestiarum_S24_bc24__testmultiplegenomes.RAST.CDS.2330 or Aeromonas_bestiarum_S24_bc24__testmultiplegenomes.RAST.CDS.587

123. Lysophospholipase L1 (2-acylglycerophosphoglycerol, n-C12:0)
   1-Acyl-sn-glycero-3-phosphoglycerol (n-C12:0) + Water -> laurate + Glycerophosphoglycerol + proton  (cytosol)
   Genes: Aeromonas_bestiarum_S24_bc24__testmultiplegenomes.RAST.CDS.2330 or Aeromonas_bestiarum_S24_bc24__testmultiplegenomes.RAST.CDS.587

124. Glycerophosphodiester phosphodiesterase (Glycerophosphoglycerol), EC 3.1.4.46
   Glycerophosphoglycerol + Water -> Glycerol 3-phosphate + Glycerol + proton  (cytosol)
   Genes: Aeromonas_bestiarum_S24_bc24__testmultiplegenomes.RAST.CDS.1787

125. Lysophospholipase L1 (2-acylglycerophosphoglycerol, n-C14:0)
   1-Acyl-sn-glycero-3-phosphoglycerol (n-C14:0) + Water -> Glycerophosphoglycerol + proton + tetradecanoate (n-C14:0)  (cytosol)
   Genes: Aeromonas_bestiarum_S24_bc24__testmultiplegenomes.RAST.CDS.2330 or Aeromonas_bestiarum_S24_bc24__testmultiplegenomes.RAST.CDS.587

126. Lysophospholipase L1 (2-acylglycerophosphoglycerol, n-C14:1)
   1-Acyl-sn-glycero-3-phosphoglycerol (n-C14:1) + Water -> Glycerophosphoglycerol + proton + tetradecenoate (n-C14:1)  (cytosol)
   Genes: Aeromonas_bestiarum_S24_bc24__testmultiplegenomes.RAST.CDS.2330 or Aeromonas_bestiarum_S24_bc24__testmultiplegenomes.RAST.CDS.587

127. Lysophospholipase L1 (2-acylglycerophosphoglycerol, n-C16:0)
   1-Acyl-sn-glycero-3-phosphoglycerol (n-C16:0) + Water -> Glycerophosphoglycerol + proton + Hexadecanoate (n-C16:0)  (cytosol)
   Genes: Aeromonas_bestiarum_S24_bc24__testmultiplegenomes.RAST.CDS.2330 or Aeromonas_bestiarum_S24_bc24__testmultiplegenomes.RAST.CDS.587

128. Lysophospholipase L1 (2-acylglycerophosphoglycerol, n-C16:1)
   1-Acyl-sn-glycero-3-phosphoglycerol (n-C16:1) + Water -> Glycerophosphoglycerol + proton + Hexadecenoate (n-C16:1)  (cytosol)
   Genes: Aeromonas_bestiarum_S24_bc24__testmultiplegenomes.RAST.CDS.2330 or Aeromonas_bestiarum_S24_bc24__testmultiplegenomes.RAST.CDS.587

129. Lysophospholipase L1 (2-acylglycerophosphoglycerol, n-C18:0)
   1-Acyl-sn-glycero-3-phosphoglycerol (n-C18:0) + Water -> Glycerophosphoglycerol + proton + octadecanoate (n-C18:0)  (cytosol)
   Genes: Aeromonas_bestiarum_S24_bc24__testmultiplegenomes.RAST.CDS.2330 or Aeromonas_bestiarum_S24_bc24__testmultiplegenomes.RAST.CDS.587

130. Lysophospholipase L1 (2-acylglycerophosphoglycerol, n-C18:1)
   1-Acyl-sn-glycero-3-phosphoglycerol (n-C18:1) + Water -> Glycerophosphoglycerol + proton + octadecenoate (n-C18:1)  (cytosol)
   Genes: Aeromonas_bestiarum_S24_bc24__testmultiplegenomes.RAST.CDS.2330 or Aeromonas_bestiarum_S24_bc24__testmultiplegenomes.RAST.CDS.587

131. Lysophospholipase L2 (2-acylglycerophosphotidate, n-C12:0), EC 3.1.1.5
   2-dodecanoyl-sn-glycerol 3-phosphate + Water -> laurate + Glycerol 3-phosphate + 2 proton  (cytosol)
   Genes: Aeromonas_bestiarum_S24_bc24__testmultiplegenomes.RAST.CDS.2330 or Aeromonas_bestiarum_S24_bc24__testmultiplegenomes.RAST.CDS.587

132. Lysophospholipase L2 (2-acylglycerophosphotidate, n-C14:0), EC 3.1.1.5
   2-tetradecanoyl-sn-glycerol 3-phosphate + Water -> Glycerol 3-phosphate + 2 proton + tetradecanoate (n-C14:0)  (cytosol)
   Genes: Aeromonas_bestiarum_S24_bc24__testmultiplegenomes.RAST.CDS.2330 or Aeromonas_bestiarum_S24_bc24__testmultiplegenomes.RAST.CDS.587

133. Lysophospholipase L2 (2-acylglycerophosphotidate, n-C14:1), EC 3.1.1.5
   2-tetradec-7-enoyl-sn-glycerol 3-phosphate + Water -> Glycerol 3-phosphate + 2 proton + tetradecenoate (n-C14:1)  (cytosol)
   Genes: Aeromonas_bestiarum_S24_bc24__testmultiplegenomes.RAST.CDS.2330 or Aeromonas_bestiarum_S24_bc24__testmultiplegenomes.RAST.CDS.587

134. Lysophospholipase L2 (2-acylglycerophosphotidate, n-C16:0), EC 3.1.1.5
   2-hexadecanoyl-sn-glycerol 3-phosphate + Water -> Glycerol 3-phosphate + 2 proton + Hexadecanoate (n-C16:0)  (cytosol)
   Genes: Aeromonas_bestiarum_S24_bc24__testmultiplegenomes.RAST.CDS.2330 or Aeromonas_bestiarum_S24_bc24__testmultiplegenomes.RAST.CDS.587

135. Lysophospholipase L2 (2-acylglycerophosphotidate, n-C16:1)
   2-hexadec-9-enoyl-sn-glycerol 3-phosphate + Water -> Glycerol 3-phosphate + 2 proton + Hexadecenoate (n-C16:1)  (cytosol)
   Genes: Aeromonas_bestiarum_S24_bc24__testmultiplegenomes.RAST.CDS.2330 or Aeromonas_bestiarum_S24_bc24__testmultiplegenomes.RAST.CDS.587

136. Lysophospholipase L2 (2-acylglycerophosphotidate, n-C18:0), EC 3.1.1.5
   2-octadecanoyl-sn-glycerol 3-phosphate + Water -> Glycerol 3-phosphate + 2 proton + octadecanoate (n-C18:0)  (cytosol)
   Genes: Aeromonas_bestiarum_S24_bc24__testmultiplegenomes.RAST.CDS.2330 or Aeromonas_bestiarum_S24_bc24__testmultiplegenomes.RAST.CDS.587

137. Lysophospholipase L2 (2-acylglycerophosphotidate, n-C18:1)
   2-octadec-11-enoyl-sn-glycerol 3-phosphate + Water -> Glycerol 3-phosphate + 2 proton + octadecenoate (n-C18:1)  (cytosol)
   Genes: Aeromonas_bestiarum_S24_bc24__testmultiplegenomes.RAST.CDS.2330 or Aeromonas_bestiarum_S24_bc24__testmultiplegenomes.RAST.CDS.587

138. Lysophospholipase L2 (2-acylglycerophosphoethanolamine, n-C12:0)
   2-Acyl-sn-glycero-3-phosphoethanolamine (n-C12:0) + Water -> laurate + sn-Glycero-3-phosphoethanolamine + proton  (cytosol)
   Genes: Aeromonas_bestiarum_S24_bc24__testmultiplegenomes.RAST.CDS.2330 or Aeromonas_bestiarum_S24_bc24__testmultiplegenomes.RAST.CDS.587

139. Lysophospholipase L2 (2-acylglycerophosphoethanolamine, n-C14:0)
   2-Acyl-sn-glycero-3-phosphoethanolamine (n-C14:0) + Water -> sn-Glycero-3-phosphoethanolamine + proton + tetradecanoate (n-C14:0)  (cytosol)
   Genes: Aeromonas_bestiarum_S24_bc24__testmultiplegenomes.RAST.CDS.2330 or Aeromonas_bestiarum_S24_bc24__testmultiplegenomes.RAST.CDS.587

140. Lysophospholipase L2 (2-acylglycerophosphoethanolamine, n-C14:1)
   2-Acyl-sn-glycero-3-phosphoethanolamine (n-C14:1) + Water -> sn-Glycero-3-phosphoethanolamine + proton + tetradecenoate (n-C14:1)  (cytosol)
   Genes: Aeromonas_bestiarum_S24_bc24__testmultiplegenomes.RAST.CDS.2330 or Aeromonas_bestiarum_S24_bc24__testmultiplegenomes.RAST.CDS.587

141. Lysophospholipase L2 (2-acylglycerophosphoethanolamine, n-C16:0), EC 3.1.1.5
   2-Acyl-sn-glycero-3-phosphoethanolamine (n-C16:0) + Water -> sn-Glycero-3-phosphoethanolamine + proton + Hexadecanoate (n-C16:0)  (cytosol)
   Genes: Aeromonas_bestiarum_S24_bc24__testmultiplegenomes.RAST.CDS.2330 or Aeromonas_bestiarum_S24_bc24__testmultiplegenomes.RAST.CDS.587

142. Lysophospholipase L2 (2-acylglycerophosphoethanolamine, n-C16:1)
   2-Acyl-sn-glycero-3-phosphoethanolamine (n-C16:1) + Water -> sn-Glycero-3-phosphoethanolamine + proton + Hexadecenoate (n-C16:1)  (cytosol)
   Genes: Aeromonas_bestiarum_S24_bc24__testmultiplegenomes.RAST.CDS.2330 or Aeromonas_bestiarum_S24_bc24__testmultiplegenomes.RAST.CDS.587

143. Lysophospholipase L2 (2-acylglycerophosphoethanolamine, n-C18:0), EC 3.1.1.5
   2-Acyl-sn-glycero-3-phosphoethanolamine (n-C18:0) + Water -> sn-Glycero-3-phosphoethanolamine + proton + octadecanoate (n-C18:0)  (cytosol)
   Genes: Aeromonas_bestiarum_S24_bc24__testmultiplegenomes.RAST.CDS.2330 or Aeromonas_bestiarum_S24_bc24__testmultiplegenomes.RAST.CDS.587

144. Lysophospholipase L2 (2-acylglycerophosphoethanolamine, n-C18:1)
   2-Acyl-sn-glycero-3-phosphoethanolamine (n-C18:1) + Water -> sn-Glycero-3-phosphoethanolamine + proton + octadecenoate (n-C18:1)  (cytosol)
   Genes: Aeromonas_bestiarum_S24_bc24__testmultiplegenomes.RAST.CDS.2330 or Aeromonas_bestiarum_S24_bc24__testmultiplegenomes.RAST.CDS.587

145. Lysophospholipase L2 (2-acylglycerophosphoglycerol, n-C12:0)
   2-Acyl-sn-glycero-3-phosphoglycerol (n-C12:0) + Water -> laurate + Glycerophosphoglycerol + proton  (cytosol)
   Genes: Aeromonas_bestiarum_S24_bc24__testmultiplegenomes.RAST.CDS.2330 or Aeromonas_bestiarum_S24_bc24__testmultiplegenomes.RAST.CDS.587

146. Lysophospholipase L2 (2-acylglycerophosphoglycerol, n-C14:0)
   2-Acyl-sn-glycero-3-phosphoglycerol (n-C14:0) + Water -> Glycerophosphoglycerol + proton + tetradecanoate (n-C14:0)  (cytosol)
   Genes: Aeromonas_bestiarum_S24_bc24__testmultiplegenomes.RAST.CDS.2330 or Aeromonas_bestiarum_S24_bc24__testmultiplegenomes.RAST.CDS.587

147. Lysophospholipase L2 (2-acylglycerophosphoglycerol, n-C14:1)
   2-Acyl-sn-glycero-3-phosphoglycerol (n-C14:1) + Water -> Glycerophosphoglycerol + proton + tetradecenoate (n-C14:1)  (cytosol)
   Genes: Aeromonas_bestiarum_S24_bc24__testmultiplegenomes.RAST.CDS.2330 or Aeromonas_bestiarum_S24_bc24__testmultiplegenomes.RAST.CDS.587

148. Lysophospholipase L2 (2-acylglycerophosphoglycerol, n-C16:0)
   2-Acyl-sn-glycero-3-phosphoglycerol (n-C16:0) + Water -> Glycerophosphoglycerol + proton + Hexadecanoate (n-C16:0)  (cytosol)
   Genes: Aeromonas_bestiarum_S24_bc24__testmultiplegenomes.RAST.CDS.2330 or Aeromonas_bestiarum_S24_bc24__testmultiplegenomes.RAST.CDS.587

149. Lysophospholipase L2 (2-acylglycerophosphoglycerol, n-C16:1)
   2-Acyl-sn-glycero-3-phosphoglycerol (n-C16:1) + Water -> Glycerophosphoglycerol + proton + Hexadecenoate (n-C16:1)  (cytosol)
   Genes: Aeromonas_bestiarum_S24_bc24__testmultiplegenomes.RAST.CDS.2330 or Aeromonas_bestiarum_S24_bc24__testmultiplegenomes.RAST.CDS.587

150. Lysophospholipase L2 (2-acylglycerophosphoglycerol, n-C18:0)
   2-Acyl-sn-glycero-3-phosphoglycerol (n-C18:0) + Water -> Glycerophosphoglycerol + proton + octadecanoate (n-C18:0)  (cytosol)
   Genes: Aeromonas_bestiarum_S24_bc24__testmultiplegenomes.RAST.CDS.2330 or Aeromonas_bestiarum_S24_bc24__testmultiplegenomes.RAST.CDS.587

151. Lysophospholipase L2 (2-acylglycerophosphoglycerol, n-C18:1)
   2-Acyl-sn-glycero-3-phosphoglycerol (n-C18:1) + Water -> Glycerophosphoglycerol + proton + octadecenoate (n-C18:1)  (cytosol)
   Genes: Aeromonas_bestiarum_S24_bc24__testmultiplegenomes.RAST.CDS.2330 or Aeromonas_bestiarum_S24_bc24__testmultiplegenomes.RAST.CDS.587

152. Malonyl-ACP synthase
   Acetoacetyl-ACP + Carbon dioxide + Coenzyme A -> Acetyl-CoA + proton + Malonyl-[acyl-carrier protein]  (cytosol)
   Genes: Aeromonas_bestiarum_S24_bc24__testmultiplegenomes.RAST.CDS.2883 or Aeromonas_bestiarum_S24_bc24__testmultiplegenomes.RAST.CDS.4088